One subsystem of Gut microbiome atlas model msp_0068, a genome-scale metabolic model of [Eubacterium] rectale (metagenomic species pangenome msp_0068): 10 reactions.
The model file names no subsystems; reactions are grouped by the subsystem or pathway that their identifiers have in BiGG, VMH, KEGG or MetaCyc, so a group may be only a fragment of its pathway.

1. Oxalosuccinate:NADP+ oxidoreductase (decarboxylating), EC 1.1.1.42
   H+ + Oxalosuccinate => CO2 + 2-Oxoglutarate  (cytosol)

2. 2-oxoglutarate:ferredoxin oxidoreductase (decarboxylating), EC 1.2.7.3
   CoA + 2-Oxoglutarate + 2 Oxidizedferredoxin => CO2 + 2 H+ + Succinyl-CoA + 2 Reducedferredoxin  (cytosol)

3. Pyruvate:carbon-dioxide ligase (ADP-forming), EC 6.4.1.1
   ATP + Pyruvate + H2CO3 <=> ADP + Phosphate + Oxaloacetate + H+  (cytosol)

4. Citrate oxaloacetate-lyase ((pro-3S)-CH2COO- -> acetyl-CoA), EC 2.3.3.1, 2.3.3.3, 4.1.3.7
   H2O + Acetyl-CoA + Oxaloacetate => CoA + H+ + Citrate  (cytosol)

5. citrate hydro-lyase, EC 4.2.1.3, 4.2.1.4
   Citrate <=> H2O + cis-Aconitate  (cytosol)

6. isocitrate hydro-lyase, EC 4.2.1.3
   Isocitrate <=> H2O + cis-Aconitate  (cytosol)

7. (S)-Malate hydro-lyase, EC 4.2.1.2
   L-Malate <=> H2O + Fumarate  (cytosol)

8. Succinate:ubiquinone oxidoreductase, EC 1.3.5.1
   Succinate + Q <=> Fumarate + QH2  (cytosol)

9. Isocitrate:NADP+ oxidoreductase (decarboxylating), EC 1.1.1.42
   NADPH + H+ + Oxalosuccinate => NADP + Isocitrate  (cytosol)

10. Isocitrate:NAD+ oxidoreductase (decarboxylating), EC 1.1.1.41, 1.1.1.286
   NAD + Isocitrate => NADH + CO2 + 2-Oxoglutarate  (cytosol)

Subsystem: Citrate cycle (TCA cycle)